A KEGG organism pathway
Organism: Bacillus anthracis H9401 (Prokaryotes > Bacteria > Bacilli > Bacillus)
The steps and any description are KEGG's general ones. This genome's genes are matched to them by orthology.

Reactions:
- Formamide => Ammonia. Formamide + H2O <=> Formate + Ammonia (R00524, EC 3.5.1.49). Catalysed by formamidase: H9401_3956.
- L-Aspartate => L-Asparagine. ATP + L-Aspartate + Ammonia <=> AMP + Diphosphate + L-Asparagine (R00483, EC 6.3.1.1). Catalysed by aspartate--ammonia ligase: H9401_1706.
- L-Asparagine => L-Aspartate. L-Asparagine + H2O <=> L-Aspartate + Ammonia (R00485, EC 3.5.1.1). Catalysed by L-asparaginase: H9401_1426, H9401_2990.
- 3-Cyano-L-alanine => gamma-Glutamyl-beta-cyanoalanine. 3-Cyano-L-alanine + L-Glutamate <=> gamma-Glutamyl-beta-cyanoalanine + H2O (R03970, EC 2.3.2.2). Catalysed by gamma-glutamyltranspeptidase / glutathione hydrolase: H9401_5748.
- 3-Aminopropiononitrile => gamma-Glutamyl-beta-aminopropiononitrile. 3-Aminopropiononitrile + L-Glutamate <=> gamma-Glutamyl-beta-aminopropiononitrile + H2O (R03971, EC 2.3.2.2). Catalysed by gamma-glutamyltranspeptidase / glutathione hydrolase: H9401_5748.
- Glycine <=> L-Serine. 5,10-Methylenetetrahydrofolate + Glycine + H2O <=> Tetrahydrofolate + L-Serine (R00945, EC 2.1.2.1). Catalysed by glycine hydroxymethyltransferase: H9401_5302.

This pathway is Cyanoamino acid metabolism - Bacillus anthracis H9401.
KEGG pathway bax00460
Class: Metabolism > Metabolism of other amino acids
